Triacylglycerol biosynthesis in Mycobacterium sinensis

Class: Glycerolipid metabolism. Proteins placed by automatic annotation (unreviewed entries).

Member: diacylglycerol O-acyltransferase (EC 2.3.1.20). Genes: JDM601_4029 (F5YTJ8), JDM601_2498 (F5YW87), JDM601_0187 (F5YXY7), JDM601_1423 (F5YY44), JDM601_2969 (F5Z181), JDM601_2983 (F5Z195), JDM601_0543 (F5Z1P2), JDM601_3647 (F5Z280)
  an acyl-CoA + a 1,2-diacyl-sn-glycerol = a triacyl-sn-glycerol + CoA [RHEA:10868]
